Organism: Caldanaerovirga acetigignens. Proteins placed by automatic annotation (unreviewed entries).

Sub-pathway: 2-hydroxy-3-oxobutyl phosphate from D-ribulose 5-phosphate
Step 1 of 1: 3,4-dihydroxy-2-butanone-4-phosphate synthase (EC 4.1.99.12); GTP cyclohydrolase II (EC 3.5.4.25). Genes: ribBA (SAMN05660826_01383, A0A1M7JYU2)
  D-ribulose 5-phosphate = (2S)-2-hydroxy-3-oxobutyl phosphate + formate + H(+) [RHEA:18457]
  GTP + 4 H2O = 2,5-diamino-6-hydroxy-4-(5-phosphoribosylamino)-pyrimidine + formate + 2 phosphate + 3 H(+) [RHEA:23704]

Sub-pathway: 5-amino-6-(D-ribitylamino)uracil from GTP
Step 2 of 4: diaminohydroxyphosphoribosylaminopyrimidine deaminase (EC 3.5.4.26); 5-amino-6-(5-phosphoribosylamino)uracil reductase (EC 1.1.1.193). Genes: SAMN05660826_01385 (A0A1M7JXJ9)
  2,5-diamino-6-hydroxy-4-(5-phosphoribosylamino)-pyrimidine + H2O + H(+) = 5-amino-6-(5-phospho-D-ribosylamino)uracil + NH4(+) [RHEA:21868]
  5-amino-6-(5-phospho-D-ribitylamino)uracil + NADP(+) = 5-amino-6-(5-phospho-D-ribosylamino)uracil + NADPH + H(+) [RHEA:17845]

Sub-pathway: riboflavin from 2-hydroxy-3-oxobutyl phosphate and 5-amino-6-(D-ribitylamino)uracil
Step 1 of 2: 6,7-dimethyl-8-ribityllumazine synthase (EC 2.5.1.78). Genes: ribH (SAMN05660826_01382, A0A1M7JY81)
  (2S)-2-hydroxy-3-oxobutyl phosphate + 5-amino-6-(D-ribitylamino)uracil = 6,7-dimethyl-8-(1-D-ribityl)lumazine + phosphate + 2 H2O + H(+) [RHEA:26152]

Pathway: riboflavin biosynthesis (cofactor biosynthesis) in Caldanaerovirga acetigignens.
